Organism: Millerozyma farinosa CBS 7064. Proteins placed by automatic annotation (unreviewed entries).

Member: enoyl-CoA hydratase 2 (EC 4.2.1.119); (3R)-hydroxyacyl-CoA dehydrogenase (EC 1.1.1.n12). Genes: Piso0_001461 (GNLVRS01_PISO0F06913g, G8YKV0), Piso0_001461 (GNLVRS01_PISO0E05592g, G8YN83)
  a (3R)-3-hydroxyacyl-CoA = a (2E)-enoyl-CoA + H2O [RHEA:26526]
  a (3R)-3-hydroxyacyl-CoA + NAD(+) = a 3-oxoacyl-CoA + NADH + H(+) [RHEA:32711]

Pathway: fatty acid beta-oxidation (lipid metabolism) in Millerozyma farinosa CBS 7064.
